Menaquinone biosynthesis in Inquilinus limosus

Class: Quinol/quinone metabolism. Proteins placed by automatic annotation (unreviewed entries).

Sub-pathway: menaquinol from 1,4-dihydroxy-2-naphthoate
Step 2 of 2: demethylmenaquinone methyltransferase (EC 2.1.1.163); 2-methoxy-6-polyprenyl-1,4-benzoquinol methylase (EC 2.1.1.201). Genes: ubiE (BWR60_04540, A0A211ZTQ0)
  a 2-demethylmenaquinol + S-adenosyl-L-methionine = a menaquinol + S-adenosyl-L-homocysteine + H(+) [RHEA:42640]
  a 2-methoxy-6-(all-trans-polyprenyl)benzene-1,4-diol + S-adenosyl-L-methionine = a 5-methoxy-2-methyl-3-(all-trans-polyprenyl)benzene-1,4-diol + S-adenosyl-L-homocysteine + H(+) [RHEA:28286]
